EMBL GEMs Bartonella tamiae Th307: Tyrosine, Tryptophan, and Phenylalanine Metabolism
Organism: Bartonella tamiae Th307
20 reactions and 18 genes.
The model file names no subsystems; reactions are grouped by the subsystem or pathway that their identifiers have in BiGG, VMH, KEGG or MetaCyc, so a group may be only a fragment of its pathway.

1. 3-deoxy-D-arabino-heptulosonate 7-phosphate synthetase (DDPA), EC 2.5.1.54
   D-Erythrose 4-phosphate + H2O + Phosphoenolpyruvate → 2-Dehydro-3-deoxy-D-arabino-heptonate 7-phosphate + Phosphate  (cytosol)
   Genes: WP_008039397.1

2. 3-dehydroquinate synthase (DHQS), EC 4.2.3.4
   2-Dehydro-3-deoxy-D-arabino-heptonate 7-phosphate → 3-Dehydroquinate + Phosphate  (cytosol)
   Genes: WP_008037870.1

3. 3-dehydroquinate dehydratase, irreversible (DHQTi), EC 4.2.1.10
   3-Dehydroquinate → 3-Dehydroshikimate + H2O  (cytosol)
   Genes: WP_008038232.1 or WP_008039228.1

4. Shikimate dehydrogenase (SHK3Dr), EC 1.1.1.282
   3-Dehydroshikimate + H+ + Nicotinamide adenine dinucleotide phosphate - reduced ⇌ Nicotinamide adenine dinucleotide phosphate + Shikimate  (cytosol)
   Genes: WP_008037825.1

5. Shikimate kinase (SHKK), EC 2.7.1.71
   ATP + Shikimate → ADP + H+ + Shikimate 5-phosphate  (cytosol)
   Genes: WP_008041047.1

6. 3-phosphoshikimate 1-carboxyvinyltransferase (PSCVT), EC 2.5.1.19
   Phosphoenolpyruvate + Shikimate 5-phosphate ⇌ 5-O-(1-Carboxyvinyl)-3-phosphoshikimate + Phosphate  (cytosol)
   Genes: WP_008038183.1

7. Chorismate synthase (CHORS), EC 4.2.3.5
   5-O-(1-Carboxyvinyl)-3-phosphoshikimate → Chorismate + Phosphate  (cytosol)
   Genes: WP_008038897.1

8. Anthranilate synthase (ANS), EC 4.1.3.27
   Chorismate + L-Glutamine → Anthranilate + L-Glutamate + H+ + Pyruvate  (cytosol)

9. Anthranilate phosphoribosyltransferase (ANPRT), EC 2.4.2.18
   Anthranilate + 5-Phospho-alpha-D-ribose 1-diphosphate → Diphosphate + N-(5-Phospho-D-ribosyl)anthranilate  (cytosol)
   Genes: WP_008039210.1

10. Phosphoribosylanthranilate isomerase (irreversible) (PRAIi), EC 5.3.1.24
   N-(5-Phospho-D-ribosyl)anthranilate → 1-(2-Carboxyphenylamino)-1-deoxy-D-ribulose 5-phosphate  (cytosol)
   Genes: WP_008038105.1

11. Indole-3-glycerol-phosphate synthase (IGPS), EC 4.1.1.48
   1-(2-Carboxyphenylamino)-1-deoxy-D-ribulose 5-phosphate + H+ → C'-(3-Indolyl)-glycerol 3-phosphate + CO2 + H2O  (cytosol)
   Genes: WP_008039209.1

12. Tryptophan synthase (indoleglycerol phosphate) (TRPS1), EC 4.2.1.20
   C'-(3-Indolyl)-glycerol 3-phosphate + L-Serine → Glyceraldehyde 3-phosphate + H2O + L-Tryptophan  (cytosol)
   Genes: WP_008038103.1 and WP_008038104.1

13. Tryptophan synthase (indoleglycerol phosphate) (TRPS3), EC 4.2.1.20
   C'-(3-Indolyl)-glycerol 3-phosphate → Glyceraldehyde 3-phosphate + Indole  (cytosol)
   Genes: WP_008038103.1

14. Tryptophan synthase (indole) (TRPS2), EC 4.2.1.20
   Indole + L-Serine → H2O + L-Tryptophan  (cytosol)
   Genes: WP_008038104.1

15. Phenylalanine transaminase (PHETA1), EC 2.6.1.9
   2-Oxoglutarate + L-Phenylalanine ⇌ L-Glutamate + Phenylpyruvate  (cytosol)
   Genes: WP_008037740.1 or WP_008040305.1

16. Tyrosine transaminase (TYRTA), EC 2.6.1.1, 2.6.1.5, 2.6.1.57
   2-Oxoglutarate + L-Tyrosine ⇌ 3-(4-Hydroxyphenyl)pyruvate + L-Glutamate  (cytosol)
   Genes: WP_008037740.1 or WP_008040305.1

17. Chorismate mutase (CHORM), EC 5.4.99.5
   Chorismate → Prephenate  (cytosol)
   Genes: WP_008037620.1

18. Prephenate dehydrogenase (PPND), EC 1.3.1.12
   Nicotinamide adenine dinucleotide + Prephenate → 3-(4-Hydroxyphenyl)pyruvate + CO2 + Nicotinamide adenine dinucleotide - reduced  (cytosol)
   Genes: WP_008037620.1 or WP_008037741.1 or WP_008038183.1

19. Prephenate dehydratase (PPNDH), EC 4.2.1.91
   H+ + Prephenate → CO2 + H2O + Phenylpyruvate  (cytosol)
   Genes: WP_008038311.1

20. Indole 3 pyruvate decarboxylase (INDPYRD), EC 4.1.1.74
   H+ + Indolepyruvate ⇌ CO2 + Indole 3 acetaldehyde  (cytosol)